One subsystem of EMBL GEMs Methylotenera mobilis JLW8, a genome-scale metabolic model of Methylotenera mobilis JLW8: 24 reactions and 7 genes.
The model file names no subsystems; reactions are grouped by the subsystem or pathway that their identifiers have in BiGG, VMH, KEGG or MetaCyc, so a group may be only a fragment of its pathway.

- Acetaldehyde [extracellular space] ⇌ Acetaldehyde [cytosol]. Acetaldehyde reversible transport, spontaneous (no gene).
- L-Arginine [extracellular space] + H+ [extracellular space] → L-Arginine [cytosol] + H+ [cytosol]. L arganine reversible transport via proton symport, encoded by WP_015831347.1.
- Butyrate (n-C4:0) [extracellular space] + H+ [extracellular space] ⇌ Butyrate (n-C4:0) [cytosol] + H+ [cytosol]. Butyrate transport via proton symport, reversible, no gene assigned.
- Benzoate [extracellular space] ⇌ Benzoate [cytosol]. Benzoate transport (diffusion), spontaneous (no gene).
- 1,5-Diaminopentane [cytosol] + H+ [extracellular space] + L-Lysine [extracellular space] → H+ [cytosol] + L-Lysine [cytosol] + 1,5-Diaminopentane [extracellular space]. Lysine/Cadaverine antiporter, no gene assigned.
- Choline [extracellular space] + H+ [extracellular space] ⇌ Choline [cytosol] + H+ [cytosol]. Choline transport via proton symport, no gene assigned.
- CO2 [extracellular space] ⇌ CO2 [cytosol]. CO2 transporter via diffusion, spontaneous (no gene).
- D-Glyceraldehyde [extracellular space] ⇌ D-Glyceraldehyde [cytosol]. Glyceraldehyde facilitated diffusion, encoded by WP_015832748.1.
- Glycerol [cytosol] ⇌ Glycerol [extracellular space]. Glycerol transport via channel, encoded by WP_015832748.1.
- H2O [extracellular space] ⇌ H2O [cytosol]. H2O transport via diffusion, encoded by WP_015832442.1 (can also be spontaneous).
- Hydrogen sulfide [extracellular space] ⇌ Hydrogen sulfide [cytosol]. H2St, spontaneous (no gene).
- Sodium [extracellular space] + Bicarbonate [extracellular space] ⇌ Bicarbonate [cytosol] + Sodium [cytosol]. HCO3 NAt, no gene assigned.
- Hypoxanthine [extracellular space] ⇌ Hypoxanthine [cytosol]. Hypoxanthine transport, no gene assigned.
- H+ [extracellular space] + Potassium [extracellular space] → H+ [cytosol] + Potassium [cytosol]. Potassium reversible transport  via proton symport, encoded by WP_015833107.1.
- Ammonium [extracellular space] ⇌ Ammonium [cytosol]. Ammonia reversible transport, spontaneous (no gene).
- Nitric oxide [extracellular space] ⇌ Nitric oxide [cytosol]. NO transport (diffusion), no gene assigned.
- O2 [extracellular space] ⇌ O2 [cytosol]. O2 transport  diffusion, spontaneous (no gene).
- Ornithine [extracellular space] ⇌ Ornithine [cytosol]. Ornithine transport via diffusion, no gene assigned.
- H+ [extracellular space] + Phosphate [extracellular space] ⇌ H+ [cytosol] + Phosphate [cytosol]. Phosphate reversible transport via symport, encoded by WP_015832628.1.
- Sodium [extracellular space] + (R)-Pantothenate [extracellular space] ⇌ Sodium [cytosol] + (R)-Pantothenate [cytosol]. Pantothenate sodium symporter, encoded by WP_015832759.1.
- H+ [extracellular space] + L-Proline [extracellular space] ⇌ H+ [cytosol] + L-Proline [cytosol]. L proline reversible transport via proton symport, encoded by WP_015832759.1.
- Spermidine [cytosol] + H+ [extracellular space] → H+ [cytosol] + Spermidine [extracellular space]. Spermidine transport out via proton antiport, encoded by WP_015832056.1.
- Urea [extracellular space] ⇌ Urea [cytosol]. Urea transport via facilitate diffusion, encoded by WP_015832748.1.
- H+ [extracellular space] + Xanthosine [extracellular space] ⇌ H+ [cytosol] + Xanthosine [cytosol]. Xanthosine transport in via proton symport, no gene assigned.

Genes: WP_015831347.1, WP_015832748.1, WP_015832442.1, WP_015833107.1, WP_015832628.1, WP_015832759.1, WP_015832056.1

Subsystem: Transport, extracellular